Pathway: Flagellar assembly - Candidatus Arthromitus sp. SFB-rat-Yit
KEGG pathway asb02040
Organism: Candidatus Arthromitus sp. SFB-rat-Yit (Prokaryotes > Bacteria > Clostridia > Neoarthromitus)
The steps and any description are KEGG's general ones. This genome's genes are matched to them by orthology.
Class: Cellular Processes > Cell motility

Genes:
* fliE (RATSFB_1144): flagellar hook-basal body protein FliE [K02408]
* fliF (RATSFB_1145): flagellar MS-ring protein [K02409]
* fliG (RATSFB_0815): flagellar motor switch protein FliG [K02410]
* RATSFB_0814: putative flagellar biosynthesis/type III secretory pathway -like protein [K02411]
* fliI (RATSFB_0813): flagellar protein export ATPase FliI [K02412; EC 7.4.2.8]
* fliJ (RATSFB_0812): flagellar export protein FliJ [K02413]
* fliK (RATSFB_0811): putative flagellar hook-length control protein [K02414]
* fliL (RATSFB_0956): flagellar basal body-associated protein FliL [K02415]
* fliM (RATSFB_0474): flagellar motor switch protein FliM [K02416]
* RATSFB_0475: flagellar motor switch protein [K02417]
* fliZ (RATSFB_0955): putative flagellar biosynthesis protein FliZ [K02418]
* fliP (RATSFB_0954): flagellar biosynthetic protein FliP [K02419]
* fliQ (RATSFB_0953): flagellar biosynthetic protein FliQ [K02420]
* flhA (RATSFB_0951): flagellar biosynthesis protein FlhA [K02400]
* fliR (RATSFB_0952): bifunctional flagellar biosynthesis proteins FliR/FlhB [K13820]
* flgB (RATSFB_0817): flagellar basal body rod protein FlgB [K02387]
* flgC (RATSFB_0816): flagellar basal body rod protein FlgC [K02388]
* flgD (RATSFB_0810): flagellar hook assembly protein FlgD [K02389]
* flgG (RATSFB_0484): flagellar basal-body rod protein FlgG [K02390]
* flgG (RATSFB_0947): flagellar basal-body rod protein FlgG [K02391]
* flgG (RATSFB_0946): flagellar basal body rod protein FlgG [K02392]
* flgK (RATSFB_0477): flagellar hook-associated protein FlgK [K02396]
* flgL (RATSFB_0478): flagellar hook-associated protein 3 [K02397]
* fliC (RATSFB_0485): flagellin [K02406]
* fliB(S) (RATSFB_0486): flagellin protein FliB(S) [K02406]
* fliB(S) (RATSFB_0537): flagellin protein FliB(S) [K02406]
* RATSFB_0818: flagellin domain-containing protein [K02406]
* RATSFB_0482: flagellar hook-associated protein [K02407]
* fliS (RATSFB_0481): flagellar protein fliS [K02422]
* motA (RATSFB_0958): chemotaxis MotA protein [K02556]
* RATSFB_0957: OmpA/MotB protein [K02557]
* rpoD (RATSFB_0442): putative RNA polymerase sigma factor [K03086]
* fliA (RATSFB_0948): RNA polymerase sigma factor for flagellar operon [K02405]
